Tetrahydrofolate biosynthesis II

Organism: Aegilops umbellulata
Source: Plant Reactome R-AUM-1119523; GO: tetrahydrofolate biosynthetic process (GO:0046654)

Inferred computationally, by protein orthology, from the curated rice pathway; names of forms and residue numbers follow that pathway's proteins.

Parent pathway: Cofactor biosyntheses

Steps, following the curated links (steps without a link are placed after those that make their inputs):

1. dihydroneopterin aldolase
Reaction: dihydroneopterin => glycolaldehyde + 6-hydroxymethyl-dihydropterin
Compartment: cytosol
Catalyst: AeUmb.TA1851.r1.7UG0010040, dihydroneopterin aldolase activity (EC 4.1.2.25)
Where:
  dihydroneopterin = 7,8-dihydroneopterin
Next: step 2

2. 2-amino-4-hydroxy-6-hydroxymethyldihydropteridine pyrophosphokinase
Reaction: 6-hydroxymethyl-dihydropterin + ATP => 2-amino-4-hydroxy-6-hydroxymethyl-7,8-dihydropteridine diphosphate + AMP
Compartment: cytosol
Catalyst: 2-amino-4-hydroxy-6-hydroxymethyldihydropteridine diphosphokinase, 2-amino-4-hydroxy-6-hydroxymethyldihydropteridine diphosphokinase activity (EC 2.7.6.3)
Where:
  2-amino-4-hydroxy-6-hydroxymethyl-7,8-dihydropteridine diphosphate = (2-amino-4-hydroxy-7,8-dihydropteridin-6-yl)methyl trihydrogen diphosphate
  2-amino-4-hydroxy-6-hydroxymethyldihydropteridine diphosphokinase = any of AeUmb.TA1851.r1.2UG0003150, Homologues of OsFBX395 - F-box domain containing protein (LOC_OS11G03680.1)
  Homologues of OsFBX395 - F-box domain containing protein (LOC_OS11G03680.1) = any of AeUmb.TA1851.r1.4UG0034930, AeUmb.TA1851.r1.4UG0034920
Next: step 3

3. Dihydropteroate synthase
Reaction: ABENZ + 2-amino-4-hydroxy-6-hydroxymethyl-7,8-dihydropteridine diphosphate => 7,8-dihydropteroate + PPi
Compartment: cytosol
Catalyst: dihydropteroate synthase, dihydropteroate synthase activity (EC 2.5.1.15)
Where:
  ABENZ = 4-aminobenzoic acid
  7,8-dihydropteroate = 7,8-dihydropteroic acid
  dihydropteroate synthase = any of AeUmb.TA1851.r1.2UG0003150, AeUmb.TA1851.r1.1UG0016060

4. dihydrofolate reductase
Reaction: DHF + NADPH + H+ => NADP+ + THF
Compartment: cytosol
Catalyst: AeUmb.TA1851.r1.2UG0037600, dihydrofolate reductase activity (EC 1.5.1.3)
Where:
  DHF = dihydrofolate(2-)
  THF = (6S)-5,6,7,8-tetrahydrofolate(2-)
Next: step 6, step 5
Leads on, in another pathway, to: Glycine hydroxymethyltransferase (in Glycine biosynthesis I); Glycine hydroxymethyltransferase II (in Folate polyglutamylation I)

5. tetrahydrofolate synthase
Reaction: ATP + L-Glu + THF => ADP + Pi + THF-L-glutamate
Compartment: cytosol
Catalyst: tetrahydrofolate synthase, tetrahydrofolylpolyglutamate synthase activity (EC 6.3.2.17)
Where:
  L-Glu = L-glutamate(1-)
  THF-L-glutamate = 5,6,7,8-tetrahydrofolyl-L-glutamic acid
  tetrahydrofolate synthase = any of AeUmb.TA1851.r1.1UG0017050, AeUmb.TA1851.r1.5UG0054740, AeUmb.TA1851.r1.1UG0020440

6. folylpolyglutamate synthetase
Reaction: ATP + a tetrahydrofolate polyglutamate + L-Glu => ADP + Pi + a tetrahydrofolate polyglutamate
Compartment: cytosol
Catalyst: tetrahydrofolate synthase, tetrahydrofolylpolyglutamate synthase activity (EC 6.3.2.17)
Follows, from another pathway: Glycine hydroxymethyltransferase (in Glycine biosynthesis I)

7. an N10-formyl-tetrahydrofolate+ADP+phosphate->a tetrahydrofolate polyglutamate+ATP+formate
Reaction: an N10-formyl-tetrahydrofolate + ADP + Pi => a tetrahydrofolate polyglutamate + ATP + HCOOH
Compartment: cytosol
Catalyst: AeUmb.TA1851.r1.5UG0024110
Where:
  HCOOH = formate

Members (10): AeUmb.TA1851.r1.1UG0016060, AeUmb.TA1851.r1.1UG0017050, AeUmb.TA1851.r1.1UG0020440, AeUmb.TA1851.r1.2UG0003150, AeUmb.TA1851.r1.2UG0037600, AeUmb.TA1851.r1.4UG0034920, AeUmb.TA1851.r1.4UG0034930, AeUmb.TA1851.r1.5UG0024110, AeUmb.TA1851.r1.5UG0054740, AeUmb.TA1851.r1.7UG0010040